L-histidine degradation into L-glutamate in Agromyces fucosus

Class: Amino-acid degradation. Proteins placed by automatic annotation (unreviewed entries).

Sub-pathway: N-formimidoyl-L-glutamate from L-histidine
Step 1 of 3: histidine ammonia-lyase (EC 4.3.1.3). Genes: hutH (ESP57_12900, A0A4V1QS79)
  L-histidine = trans-urocanate + NH4(+) [RHEA:21232]
Step 2 of 3: urocanate hydratase (EC 4.2.1.49). Genes: hutU (ESP57_12890, A0A4Q2JHK0)
  4-imidazolone-5-propanoate = trans-urocanate + H2O [RHEA:13101]
Step 3 of 3: imidazolonepropionase (EC 3.5.2.7). Genes: hutI (ESP57_12885, A0A4Q2JJG7)
  4-imidazolone-5-propanoate + H2O = N-formimidoyl-L-glutamate [RHEA:23660]
